TRNA-queuosine biosynthesis in Eisenbergiella massiliensis

Class: tRNA modification. Proteins placed by automatic annotation (unreviewed entries).

Member: tRNA-guanosine(34) preQ1 transglycosylase (EC 2.4.2.29). Genes: tgt (DXC51_28415, A0A3E3HUY2)
  7-aminomethyl-7-carbaguanine + guanosine(34) in tRNA = 7-aminomethyl-7-carbaguanosine(34) in tRNA + guanine [RHEA:24104]
Member: S-adenosylmethionine:tRNA ribosyltransferase-isomerase (EC 2.4.99.17). Genes: queA (DXC51_18435, A0A3E3I0J3)
  7-aminomethyl-7-carbaguanosine(34) in tRNA + S-adenosyl-L-methionine = epoxyqueuosine(34) in tRNA + adenine + L-methionine + 2 H(+) [RHEA:32155]
Member: epoxyqueuosine reductase (EC 1.17.99.6). Genes: queH (DXC51_27400, A0A3E3IUG4)
  epoxyqueuosine(34) in tRNA + AH2 = queuosine(34) in tRNA + A + H2O [RHEA:32159]
